Organism: Oceanospirillum sediminis. Proteins placed by automatic annotation (unreviewed entries).

Sub-pathway: spermidine from putrescine
Step 1 of 1: spermidine synthase (EC 2.5.1.16). Genes: speE (H4O21_08040, A0A839INP0)
  S-adenosyl 3-(methylsulfanyl)propylamine + putrescine = S-methyl-5'-thioadenosine + spermidine + H(+) [RHEA:12721]

Pathway: spermidine biosynthesis (amine and polyamine biosynthesis) in Oceanospirillum sediminis.
